ATP-dependent chromatin remodeling - Mustela nigripes (black-footed ferret)
KEGG pathway mnp03082
Organism: Mustela nigripes (black-footed ferret) (Eukaryotes > Animals > Mammals > Carnivora)
The steps and any description are KEGG's general ones. This genome's genes are matched to them by orthology.
Class: Genetic Information Processing > Chromosome

## Genes
* POLE3 (132024492): DNA polymerase epsilon subunit 3 [K02326; EC 2.7.7.7]
* RUVBL1 (132011615): ruvB-like 1 [K04499; EC 5.6.2.4]
* UCHL5 (132025690): ubiquitin carboxyl-terminal hydrolase isozyme L5 isoform X1 [K05610; EC 3.4.19.12]
* ACTG1 (132003745): actin, cytoplasmic 2 [K05692]
* ACTB (132026463): actin, cytoplasmic 1 [K05692]
* HDAC1 (132002003): histone deacetylase 1 [K06067; EC 3.5.1.98]
* HDAC2 (132018376): histone deacetylase 2 [K06067; EC 3.5.1.98]
* TRRAP (132026502): transformation\/transcription domain-associated protein isoform X1 [K08874]
* YY1 (132000258): transcriptional repressor protein YY1 [K09201]
* YY2 (132007789): transcription factor YY2 [K09201]
* RBBP4 (132002019): histone-binding protein RBBP4 isoform X1 [K10752]
* 132010176: histone-binding protein RBBP4-like [K10752]
* 132006696: histone H2A-Bbd type 2/3 [K11251]
* 132007159: histone H2A-beta, sperm [K11251]
* 132007167: histone H2A-Bbd type 1-like [K11251]
* 132007704: histone H2A-Bbd type 1-like [K11251]
* 132012517: histone H2A.Z-like [K11251]
* 132014100: histone H2A.Z [K11251]
* 132016079: histone H2A.V isoform X1 [K11251]
* 132016383: core histone macro-H2A.2 [K11251]
* 132017145: histone H2A type 1-A [K11251]
* 132017148: histone H2A type 1-H-like [K11251]
* 132017159: histone H2A type 1-H-like [K11251]
* 132017664: histone H2A type 1-B [K11251]
* 132017715: histone H2A type 1-B [K11251]
* 132019509: histone H2A.J [K11251]
* 132027084: histone H2AX [K11251]
* 132027467: histone H2A type 3 [K11251]
* 132028532: core histone macro-H2A.1 isoform X1 [K11251]
* KAT5 (132018606): histone acetyltransferase KAT5 isoform X1 [K11304; EC 2.3.1.48]
* ING3 (132015761): inhibitor of growth protein 3 [K11319]
* EP400 (132023052): E1A-binding protein p400 isoform X1 [K11320; EC 5.6.2.-]
* BRD8 (132028547): bromodomain-containing protein 8 isoform X1 [K11321]
* EPC2 (132013900): enhancer of polycomb homolog 2 isoform X1 [K11322]
* EPC1 (132020194): enhancer of polycomb homolog 1 isoform X1 [K11322]
* DMAP1 (132000750): DNA methyltransferase 1-associated protein 1 [K11324]
* RUVBL2 (132005274): ruvB-like 2 [K11338; EC 5.6.2.3]
* MORF4L1 (131998957): mortality factor 4-like protein 1 isoform X1 [K11339]
* ACTL6A (132012026): actin-like protein 6A [K11340]
* YEATS4 (132019428): YEATS domain-containing protein 4 [K11341]
* 132004220: mortality factor 4-like protein 2 [K11342]
* MORF4L2 (132006844): mortality factor 4-like protein 2 [K11342]
* MRGBP (132022094): MRG\/MORF4L-binding protein [K11343]
* MEAF6 (132002225): chromatin modification-related protein MEAF6 isoform X1 [K11344]
* MBD2 (132023632): methyl-CpG-binding domain protein 2 [K11590]
* MBD3 (132010721): methyl-CpG-binding domain protein 3 isoform X1 [K11591]
* CHD3 (132003935): LOW QUALITY PROTEIN: chromodomain-helicase-DNA-binding protein 3 [K11642; EC 5.6.2.-]
* CHD4 (132019926): chromodomain-helicase-DNA-binding protein 4 isoform X1 [K11643; EC 5.6.2.-]
* SMARCA4 (132010992): transcription activator BRG1 isoform X1 [K11647; EC 5.6.2.-]
* SMARCA2 (132024846): probable global transcription activator SNF2L2 isoform X1 [K11647; EC 5.6.2.-]
* SMARCB1 (132023387): SWI/SNF-related matrix-associated actin-dependent regulator of chromatin subfamily B member 1 isoform X1 [K11648]
* SMARCC1 (132011269): SWI\/SNF complex subunit SMARCC1 isoform X1 [K11649]
* SMARCC2 (132019793): SWI\/SNF complex subunit SMARCC2 isoform X1 [K11649]
* SMARCD2 (132004262): SWI\/SNF-related matrix-associated actin-dependent regulator of chromatin subfamily D member 2 [K11650]
* SMARCD3 (132015557): SWI\/SNF-related matrix-associated actin-dependent regulator of chromatin subfamily D member 3 isoform X1 [K11650]
* SMARCD1 (132019665): SWI\/SNF-related matrix-associated actin-dependent regulator of chromatin subfamily D member 1 [K11650]
* SMARCE1 (132003325): SWI\/SNF-related matrix-associated actin-dependent regulator of chromatin subfamily E member 1 isoform X1 [K11651]
* 132006673: SWI\/SNF-related matrix-associated actin-dependent regulator of chromatin subfamily E member 1-like [K11651]
* 132027730: SWI\/SNF-related matrix-associated actin-dependent regulator of chromatin subfamily E member 1-like [K11651]
* ACTL6B (132026561): actin-like protein 6B [K11652]
* ARID1A (132001849): AT-rich interactive domain-containing protein 1A isoform X1 [K11653]
* ARID1B (132018414): AT-rich interactive domain-containing protein 1B isoform X1 [K11653]
* SMARCA5 (131999883): SWI\/SNF-related matrix-associated actin-dependent regulator of chromatin subfamily A member 5 [K11654; EC 5.6.2.-]
* BAZ1A (131999880): bromodomain adjacent to zinc finger domain protein 1A isoform X1 [K11655]
* CHRAC1 (132014325): chromatin accessibility complex protein 1 [K11656]
* RSF1 (132024715): remodeling and spacing factor 1 isoform X1 [K11657]
* BAZ1B (132026618): tyrosine-protein kinase BAZ1B [K11658]
* RBBP7 (132006789): histone-binding protein RBBP7 isoform X1 [K11659]
* MTA1 (132000333): metastasis-associated protein MTA1 isoform X1 [K11660]
* MTA2 (132020027): metastasis-associated protein MTA2 [K11660]
* MTA3 (132021324): metastasis-associated protein MTA3 isoform X1 [K11660]
* SRCAP (132026703): helicase SRCAP isoform X1 [K11661; EC 5.6.2.-]
* ACTR6 (132020502): actin-related protein 6 [K11662]
* ZNHIT1 (132026580): zinc finger HIT domain-containing protein 1 [K11663]
* VPS72 (132001467): vacuolar protein sorting-associated protein 72 homolog [K11664]
* INO80 (131999646): chromatin-remodeling ATPase INO80 isoform X1 [K11665; EC 5.6.2.-]
* INO80B (132021431): INO80 complex subunit B [K11666]
* INO80C (132023572): INO80 complex subunit C isoform X1 [K11667]
* INO80D (132013484): INO80 complex subunit D [K11668]
* INO80E (132026747): INO80 complex subunit E isoform X1 [K11669]
* TFPT (132005060): TCF3 fusion partner [K11670]
* NFRKB (132025935): nuclear factor related to kappa-B-binding protein isoform X1 [K11671]
* ACTR5 (132021920): actin-related protein 5 [K11672]
* ACTR8 (132011426): actin-related protein 8 isoform X1 [K11673]
* MCRS1 (132019651): microspherule protein 1 isoform X1 [K11674]
* BRD7 (132005325): bromodomain-containing protein 7 isoform X1 [K11723]
* SMARCA1 (132006994): probable global transcription activator SNF2L1 [K11727; EC 5.6.2.-]
* BPTF (132003976): nucleosome-remodeling factor subunit BPTF isoform X1 [K11728]
* PBRM1 (132011403): protein polybromo-1 isoform X1 [K11757]
* ARID2 (132019608): AT-rich interactive domain-containing protein 2 [K11765]
* DPF2 (132019044): zinc finger protein ubi-d4 isoform X1 [K13196]
* BAZ2A (132019810): bromodomain adjacent to zinc finger domain protein 2A isoform X1 [K15224]
* SS18L1 (132022083): calcium-responsive transactivator isoform X1 [K15623]
* SS18 (132023540): protein SSXT isoform X1 [K15623]
* BRD9 (132028179): bromodomain-containing protein 9 isoform X1 [K22184]
* PHF10 (132018469): PHD finger protein 10 isoform X1 [K22197]
* DPF3 (132000200): zinc finger protein DPF3 isoform X1 [K22198]
* DPF1 (132005336): zinc finger protein neuro-d4 isoform X1 [K22198]
* GATAD2A (132011220): transcriptional repressor p66-alpha isoform X1 [K23194]
* GATAD2B (132025952): transcriptional repressor p66-beta isoform X1 [K23194]
* PHF6 (132006800): PHD finger protein 6 isoform X1 [K23310]
* BACC1 (132003861): chromatin complexes subunit BAP18 isoform X1 [K23406]
* BCL7A (132023121): B-cell CLL\/lymphoma 7 protein family member A isoform X1 [K25605]
* BCL7B (132026619): B-cell CLL\/lymphoma 7 protein family member B isoform X1 [K25605]
* BCL7C (132026699): B-cell CLL\/lymphoma 7 protein family member C [K25605]
* BICRA (132006035): BRD4-interacting chromatin-remodeling complex-associated protein isoform X1 [K25612]
* BICRAL (132018052): BRD4-interacting chromatin-remodeling complex-associated protein-like [K25613]
* 132020845: chromatin remodeling regulator CECR2 isoform X1 [K25830]
* BAZ2B (132013770): bromodomain adjacent to zinc finger domain protein 2B isoform X1 [K26167]
* CDK2AP1 (132023096): cyclin-dependent kinase 2-associated protein 1 [K26454]
* CDK2AP2 (132017991): cyclin-dependent kinase 2-associated protein 2 isoform X1 [K26455]
